Pathway: Vitamin B6 metabolism - Streptomyces fradiae
KEGG pathway sfb00750
Organism: Streptomyces fradiae (Prokaryotes > Bacteria > Actinomycetota > Streptomyces)
The steps and any description are KEGG's general ones. This genome's genes are matched to them by orthology.
Only part of this genome's gene assignments is listed here.
Class: Metabolism > Metabolism of cofactors and vitamins

## Reactions
2-Oxo-3-hydroxy-4-phosphobutanoate <=> O-Phospho-4-hydroxy-L-threonine. O-Phospho-4-hydroxy-L-threonine + 2-Oxoglutarate <=> 2-Oxo-3-hydroxy-4-phosphobutanoate + L-Glutamate (R05085, EC 2.6.1.52). Catalysed by phosphoserine aminotransferase: serC (CP974_12930).
Pyridoxine phosphate => Pyridoxal phosphate. Pyridoxine phosphate + Oxygen <=> Hydrogen peroxide + Pyridoxal phosphate (R00278, EC 1.4.3.5). Catalysed by pyridoxamine 5'-phosphate oxidase: CP974_12760, pdxH (CP974_12875).
D-Ribose 5-phosphate + D-Glyceraldehyde 3-phosphate + L-Glutamine => Pyridoxal phosphate. D-Ribose 5-phosphate + D-Glyceraldehyde 3-phosphate + L-Glutamine <=> Pyridoxal phosphate + L-Glutamate + 3 H2O + Orthophosphate (R10089, EC 4.3.3.6). Catalysed by pyridoxal 5'-phosphate synthase pdxS subunit: pdxS (CP974_04015); pyridoxal 5'-phosphate synthase pdxT subunit: pdxT (CP974_04010).
O-Phospho-4-hydroxy-L-threonine => 4-Hydroxy-L-threonine. O-Phospho-4-hydroxy-L-threonine + H2O <=> 4-Hydroxy-L-threonine + Orthophosphate (R05086, EC 4.2.3.1). Catalysed by threonine synthase: CP974_13365, CP974_20195, CP974_21350.
Pyridoxine <=> Pyridoxal. Pyridoxine + Oxygen <=> Pyridoxal + Hydrogen peroxide (R01711, EC 1.4.3.5). Catalysed by pyridoxamine 5'-phosphate oxidase: CP974_12760, pdxH.
Pyridoxamine phosphate => Pyridoxal phosphate. Pyridoxamine phosphate + H2O + Oxygen <=> Pyridoxal phosphate + Ammonia + Hydrogen peroxide (R00277, EC 1.4.3.5). Catalysed by pyridoxamine 5'-phosphate oxidase: CP974_12760, pdxH.
Pyridoxamine <=> Pyridoxal. Pyridoxamine + H2O + Oxygen <=> Pyridoxal + Ammonia + Hydrogen peroxide (R01710, EC 1.4.3.5). Catalysed by pyridoxamine 5'-phosphate oxidase: CP974_12760, pdxH.

## Modules complete in this genome
Pyridoxal phosphate biosynthesis, R5P + glyceraldehyde-3P + glutamine => pyridoxal-P (M00916)
